Organism: Streptosporangium roseum DSM 43021, genome GCF_000024865.1 (Actinomycetota); 4 of 12 orthologous groups of one pathway present.

- CpaB, Flp/Tad pilus assembly protein CpaB/RcpC (COG3745): SROS_RS41830 (WP_043654057.1, 201 aa)
- CpaF, Flp/Tad pilus assembly ATPase CpaF/TadA (COG4962): SROS_RS02260 (WP_012887252.1, 437 aa), SROS_RS06275 (WP_012888049.1, 433 aa)
- TadB, Flp/Tad pilus assembly platform protein TadB (COG4965): SROS_RS02265 (WP_012887253.1, 234 aa), SROS_RS02270 (WP_148268921.1, 265 aa), SROS_RS06280 (WP_012888050.1, 295 aa), SROS_RS06285 (WP_012888051.1, 311 aa)
- TadE, Flp/Tad pilus assembly protein TadE/TadG (TadG includes C-terminal von Willebrand factor A (vWFA) domain) (COG4961): SROS_RS06295 (WP_012888053.1, 138 aa)
Not found in this genome: CpaA (COG4960), CpaC (COG4964), CpaE (COG4963), Flp (COG3847), RcpB (COG6008), TadC (COG2064), TadD (COG5010), TadF (COG6007)

Pathway or system: Flp/Tad pili.
